Glyoxylate and dicarboxylate metabolism in Babesia bovis T2Bo
Subsystem of Path2Models BMID000000140622, a genome-scale metabolic model of Babesia bovis T2Bo. It holds 7 reactions and 5 genes.
The model assigns no subsystems; reactions are grouped by the KEGG pathway of their KEGG reaction, so a group may be only a fragment of its pathway. Arrows are two-way because the pipeline did not curate directions.

- H2O + cis-aconitate(3-) ⇌ isocitrate(3-) in the intracellular. isocitrate hydro-lyase (cis-aconitate-forming) (EC 4.2.1.3), encoded by BBOV_III011790. KEGG R01900.
- H2O + cis-aconitate(3-) ⇌ citrate in the intracellular. citrate hydro-lyase (cis-aconitate-forming) (EC 4.2.1.3, 4.2.1.4), encoded by BBOV_III011790. KEGG R01325.
- H2O + acetyl-CoA(4-) + oxaloacetate ⇌ H(+) + CoA + citrate in the intracellular. acetyl-CoA:oxaloacetate C-acetyltransferase (thioester-hydrolysing) (EC 2.3.3.1, 2.3.3.3, 4.1.3.7), encoded by BBOV_II006920. KEGG R00351.
- CoA + acetoacetyl-CoA(4-) ⇌ 2 acetyl-CoA(4-) in the intracellular. Acetyl-CoA:acetyl-CoA C-acetyltransferase (EC 2.3.1.16, 2.3.1.9), encoded by BBOV_I002980. KEGG R00238.
- (6R)-5,10-methylenetetrahydrofolate + H2O + glycine ⇌ L-serine + (6S)-5,6,7,8-tetrahydrofolate in the intracellular. 5,10-Methylenetetrahydrofolate:glycine hydroxymethyltransferase (EC 2.1.2.1), encoded by BBOV_IV005840 or BBOV_I003630. KEGG R00945.
- L-serine + glyoxylate ⇌ glycine + 3-hydroxypyruvate in the intracellular. L-Serine:glyoxylate aminotransferase (EC 2.6.1.45), encoded by BBOV_IV005840. KEGG R00588.
- glycine + (6S)-5,6,7,8-tetrahydrofolate + NAD(+) ⇌ NADH(2-) + CO(2) + NH4(+) + (6R)-5,10-methylenetetrahydrofolate in the intracellular. glycine synthase (EC 1.4.4.2, 1.8.1.4, 2.1.2.10), encoded by BBOV_I003630. KEGG R01221.

Genes: BBOV_III011790, BBOV_II006920, BBOV_I002980, BBOV_IV005840, BBOV_I003630